Streptomycin biosynthesis - Candidatus Velamenicoccus archaeovorus
KEGG pathway vai00521
Organism: Candidatus Velamenicoccus archaeovorus (Prokaryotes > Bacteria > Omnitrophota > Velamenicoccus)
Genes are placed on KEGG's reference pathway by orthology. The organism may not use every step.
Only part of this genome's gene assignments is listed here.
Class: Metabolism > Biosynthesis of other secondary metabolites

[dTDP-L-Rha biosynthesis, Glc-1P => dTDP-L-Rha (module M00793, partly present)]
(1) D-Glucose 1-phosphate => dTDP-glucose. dTTP + D-Glucose 1-phosphate <=> Diphosphate + dTDP-glucose (R02328, EC 2.7.7.24). Catalysed by glucose-1-phosphate thymidylyltransferase: BU251_00885.
(2) dTDP-glucose => dTDP-4-oxo-6-deoxy-D-glucose. dTDP-glucose <=> dTDP-4-oxo-6-deoxy-D-glucose + H2O (R06513, EC 4.2.1.46). Catalysed by dTDP-glucose 4,6-dehydratase: BU251_02995.
(3) dTDP-4-oxo-6-deoxy-D-glucose <=> dTDP-4-dehydro-beta-L-rhamnose (R06514, EC 5.1.3.13). Catalysed by dTDP-4-dehydrorhamnose 3,5-epimerase: BU251_02240.
(4) dTDP-4-dehydro-beta-L-rhamnose => dTDP-L-rhamnose. Reaction R02777.

[Further reactions]
* D-Glucose => D-Glucose 6-phosphate. ATP + D-Glucose <=> ADP + D-Glucose 6-phosphate (R00299, EC 2.7.1.2). Catalysed by glucokinase: BU251_02980.
